GDP-L-fucose biosynthesis via de novo pathway in Olleya aquimaris

Class: Nucleotide-sugar biosynthesis. Proteins placed by automatic annotation (unreviewed entries).

Sub-pathway: GDP-L-fucose from GDP-alpha-D-mannose
Step 2 of 2: GDP-L-fucose synthase (EC 1.1.1.271). Genes: fcl (LY08_00769, A0A327RKQ4)
  GDP-beta-L-fucose + NADP(+) = GDP-4-dehydro-alpha-D-rhamnose + NADPH + H(+) [RHEA:18885]
